A KEGG organism pathway
Organism: Methylacidimicrobium sp. AP8 (Prokaryotes > Bacteria > Verrucomicrobiota > Methylacidimicrobium)
The steps and any description are KEGG's general ones. This genome's genes are matched to them by orthology.

Interactions and regulation (reference wiring, genes placed by orthology):
ptsI activates ptsH by phosphorylation.
ptsH activates ptsN by phosphorylation.

Genes:
ptsI (MTHMO_2235): Phosphoenolpyruvate-protein phosphotransferase [K08483; EC 2.7.3.9]
ptsH (MTHMO_2236): Phosphocarrier protein HPr [K02784]
ptsN (MTHMO_0244): Phosphotransferase system mannitol/fructose-specific IIA domain (Ntr-type) [K02768; EC 2.7.1.202]

Name of this pathway: Phosphotransferase system (PTS) - Methylacidimicrobium sp. AP8
KEGG pathway meap02060
Class: Environmental Information Processing > Membrane transport
